Cell cycle organisation > cytokinesis > preprophase microtubule organization > microtubule orientation-stabilizing factor (SABRE)
Gossypium hirsutum, MapMan bin assignment (PLAZA 5.0)

Identifier: 13.4.1.5
Parent bin: Cell cycle organisation > cytokinesis > preprophase microtubule organization

Genes assigned to this bin (4):
Gohir.D05G266900, Gohir.D05G221500, Gohir.A05G264400, Gohir.A05G218800
